IMP biosynthesis via de novo pathway in Magnaporthiopsis poae ATCC 64411

Class: Purine metabolism. Proteins placed by automatic annotation (unreviewed entries).

Sub-pathway: 5-amino-1-(5-phospho-D-ribosyl)imidazole from N(2)-formyl-N(1)-(5-phospho-D-ribosyl)glycinamide
Step 1 of 2: phosphoribosylformylglycinamidine synthase (EC 6.3.5.3). Genes: MAPG_07602 (A0A0C4E541)
  N(2)-formyl-N(1)-(5-phospho-beta-D-ribosyl)glycinamide + L-glutamine + ATP + H2O = 2-formamido-N(1)-(5-O-phospho-beta-D-ribosyl)acetamidine + L-glutamate + ADP + phosphate + H(+) [RHEA:17129]

Sub-pathway: 5-amino-1-(5-phospho-D-ribosyl)imidazole-4-carboxylate from 5-amino-1-(5-phospho-D-ribosyl)imidazole (carboxylase route)
Step 1 of 1: phosphoribosylaminoimidazole carboxylase (EC 4.1.1.21). Genes: MAPG_03177 (A0A0C4DTB5)
  5-amino-1-(5-phospho-D-ribosyl)imidazole-4-carboxylate + H(+) = 5-amino-1-(5-phospho-beta-D-ribosyl)imidazole + CO2 [RHEA:10792]

Sub-pathway: 5-amino-1-(5-phospho-D-ribosyl)imidazole-4-carboxamide from 5-amino-1-(5-phospho-D-ribosyl)imidazole-4-carboxylate
Step 2 of 2: adenylosuccinate lyase (EC 4.3.2.2). Genes: MAPG_07033 (A0A0C4E3M3)
  N(6)-(1,2-dicarboxyethyl)-AMP = fumarate + AMP [RHEA:16853]
  (2S)-2-[5-amino-1-(5-phospho-beta-D-ribosyl)imidazole-4-carboxamido]succinate = 5-amino-1-(5-phospho-beta-D-ribosyl)imidazole-4-carboxamide + fumarate [RHEA:23920]

Sub-pathway: IMP from 5-formamido-1-(5-phospho-D-ribosyl)imidazole-4-carboxamide
Step 1 of 1: IMP cyclohydrolase (EC 3.5.4.10); phosphoribosylaminoimidazolecarboxamide formyltransferase (EC 2.1.2.3). Genes: MAPG_03217 (A0A0C4DTF1)
  IMP + H2O = 5-formamido-1-(5-phospho-D-ribosyl)imidazole-4-carboxamide [RHEA:18445]
  (6R)-10-formyltetrahydrofolate + 5-amino-1-(5-phospho-beta-D-ribosyl)imidazole-4-carboxamide = 5-formamido-1-(5-phospho-D-ribosyl)imidazole-4-carboxamide + (6S)-5,6,7,8-tetrahydrofolate [RHEA:22192]

Sub-pathway: N(1)-(5-phospho-D-ribosyl)glycinamide from 5-phospho-alpha-D-ribose 1-diphosphate
Step 1 of 2: amidophosphoribosyltransferase (EC 2.4.2.14). Genes: MAPG_02227 (A0A0C4DQT0)
  5-phospho-beta-D-ribosylamine + L-glutamate + diphosphate = 5-phospho-alpha-D-ribose 1-diphosphate + L-glutamine + H2O [RHEA:14905]

Not placed at a step:
Other members. Genes: MAPG_02537 (A0A0C4DRM4)
